Ubiquinone and other terpenoid-quinone biosynthesis in Acidianus hospitalis W1
Subsystem of KBase model GCF_000213215.1, a genome-scale metabolic model of Acidianus hospitalis W1. It holds 11 reactions and 2 genes.
The model file names no subsystems; reactions are grouped by the subsystem or pathway that their identifiers have in BiGG, VMH, KEGG or MetaCyc, so a group may be only a fragment of its pathway.

1. L-Tyrosine:2-oxoglutarate aminotransferase, EC 2.6.1.1, 2.6.1.5, 2.6.1.57
   2-Oxoglutarate + L-Tyrosine <-> L-Glutamate + p-hydroxyphenylpyruvate  (cytosol)
   Genes: AHOS_RS06975 or hisC
   KEGG R00734

2. (1R,6R)-6-hydroxy-2-succinylcyclohexa-2,4-diene-1-carboxylate hydrolyase (2-succinylbenzoate-forming), EC 4.2.1.113
   SHCHC -> H2O + Succinylbenzoate  (cytosol)
   KEGG R04031

3. O-Succinylbenzoate:CoA ligase (AMP-forming), EC 6.2.1.26
   ATP + CoA + Succinylbenzoate -> PPi + AMP + H+ + Succinylbenzoyl-CoA  (cytosol)
   KEGG R04030

4. O-Succinylbenzoyl-CoA 1,4-dihydroxy-2-naphthoate-lyase, EC 4.1.3.36
   Succinylbenzoyl-CoA -> CoA + 1-4-Dihydroxy-2-naphthoate  (cytosol)
   KEGG R04150

5. S-adenosyl-L-methionine:3-(all-trans-octaprenyl)benzene-1,2-diol 2-O-methyltransferase, EC 2.1.1.222
   S-Adenosyl-L-methionine + 2-Octaprenyl-6-hydroxyphenol -> S-Adenosyl-homocysteine + H+ + 2-Octaprenyl-6-methoxyphenol  (cytosol)
   KEGG R04988

6. all-trans-octaprenyl-diphosphate:4-hydroxybenzoate 3-octaprenyltransferase, EC 2.5.1.-, 2.5.1.39
   4-Hydroxybenzoate + Farnesylfarnesylgeraniol -> PPi + H+ + 3-Octaprenyl-4-hydroxybenzoate  (cytosol)
   KEGG R05615

7. 3-octaprenyl-4-hydroxybenzoate carboxy-lyase, EC 4.1.1.-
   H+ + 3-Octaprenyl-4-hydroxybenzoate -> CO2 + 2-Octaprenylphenol  (cytosol)
   KEGG R04986

8. rxn03397_c0, EC 2.1.1.201
   S-Adenosyl-L-methionine + 2-Octaprenyl-6-methoxy-1,4-benzoquinone -> S-Adenosyl-homocysteine + H+ + 2-Octaprenyl-3-methyl-6-methoxy-1,4-benzoquinone  (cytosol)
   KEGG R04990

9. 2-Octaprenyl-3-methyl-6-methoxy-1,4-benzoquinone ,NADPH2:oxygen oxidoreductase, EC 1.14.13.-
   NADPH + O2 + H+ + 2-Octaprenyl-3-methyl-6-methoxy-1,4-benzoquinone -> H2O + NADP + 2-Octaprenyl-3-methyl-5-hydroxy-6-methoxy-1,4-benzoquinone  (cytosol)
   KEGG R06146

10. 3-demethylubiquinone-9 3-o-methyltransferase, EC 2.1.1.64
   S-Adenosyl-L-methionine + 2-Octaprenyl-3-methyl-5-hydroxy-6-methoxy-1,4-benzoquinone -> S-Adenosyl-homocysteine + H+ + Ubiquinone-8  (cytosol)
   KEGG R05614

11. Chorismate hydroxymutase, EC 5.4.4.2, 5.4.99.6
   Chorismate -> Isochorismate  (cytosol)
   KEGG R01717